Organism: Methanofollis liminatans DSM 4140. Proteins placed by automatic annotation (unreviewed entries).

Sub-pathway: methane from methyl-coenzyme M
Step 1 of 1: coenzyme-B sulfoethylthiotransferase (EC 2.8.4.1). Genes: Metli_0498 (J0RY59), Metli_1710 (J0SAE9), Metli_0499 (J1L0F2), Metli_0502 (J1L1E2), Metli_1713 (J1L3J4), Metli_1711 (J1L4G6)
  coenzyme B + methyl-coenzyme M = coenzyme M-coenzyme B heterodisulfide + methane [RHEA:12532]

Pathway: methyl-coenzyme M reduction (one-carbon metabolism) in Methanofollis liminatans DSM 4140.
